# Protein modification > phosphorylation > CAMK protein kinase superfamily > protein kinase (PEPRK)

Organism: Triticum dicoccoides
Source: MapMan bin assignment (PLAZA 5.0)

Genes assigned to this bin (3):
- TRIDC4AG063810
- TRIDC5BG040670
- TRIDC7AG006080

Identifier: 18.4.5.6
Parent bin: Protein modification > phosphorylation > CAMK protein kinase superfamily
